Oxidative phosphorylation in Devosia aurantiaca

Class: Energy metabolism. Proteins placed by automatic annotation (unreviewed entries).

Member: cytochrome-c oxidase (EC 7.1.1.9). Genes: ctaD (G5575_05060, A0A6M1SK00), ctaD (G5575_06970, A0A6M1SLL2)
  4 Fe(II)-[cytochrome c] + O2 + 8 H(+)(in) = 4 Fe(III)-[cytochrome c] + 2 H2O + 4 H(+)(out) [RHEA:11436]
